L-leucine biosynthesis in Mannheimia pernigra

Class: Amino-acid biosynthesis. Proteins placed by automatic annotation (unreviewed entries).

Sub-pathway: L-leucine from 3-methyl-2-oxobutanoate
Step 1 of 4: 2-isopropylmalate synthase (EC 2.3.3.13). Genes: leuA (HV559_05930, A0A7D5E0Y9)
  3-methyl-2-oxobutanoate + acetyl-CoA + H2O = (2S)-2-isopropylmalate + CoA + H(+) [RHEA:21524]
Step 2 of 4: 3-isopropylmalate dehydratase (EC 4.2.1.33). Genes: leuD (HV559_04390, A0A7D5DXK0), leuC (HV559_04395, A0A7H8UU07)
  (2R,3S)-3-isopropylmalate = (2S)-2-isopropylmalate [RHEA:32287]
Step 3 of 4: 3-isopropylmalate dehydrogenase (EC 1.1.1.85). Genes: leuB (HV559_07050, A0A7D5DX62)
  (2R,3S)-3-isopropylmalate + NAD(+) = 4-methyl-2-oxopentanoate + CO2 + NADH [RHEA:32271]
Step 4 of 4: branched-chain-amino-acid transaminase (EC 2.6.1.42). Genes: HV559_09990 (A0A7D5DXS2)
  L-isoleucine + 2-oxoglutarate = (S)-3-methyl-2-oxopentanoate + L-glutamate [RHEA:24801]
  L-leucine + 2-oxoglutarate = 4-methyl-2-oxopentanoate + L-glutamate [RHEA:18321]
  L-valine + 2-oxoglutarate = 3-methyl-2-oxobutanoate + L-glutamate [RHEA:24813]
